Organism: Tarenaya hassleriana
Source: MapMan bin assignment (PLAZA 5.0)

Proteome (231):
THA.LOC104822457, THA.LOC104810080, THA.LOC104825957, THA.LOC104812668, THA.LOC104819016, THA.LOC104820645, THA.LOC104823418, THA.LOC104824078, THA.LOC104810151, THA.LOC104806112, THA.LOC104826351, THA.LOC104815927, THA.LOC104799826, THA.LOC104800554, THA.LOC104802199, THA.LOC104803852, THA.LOC104820031, THA.LOC104812434, THA.LOC104806668, THA.LOC104818725, THA.LOC104810799, THA.LOC104803021, THA.LOC104802183, THA.LOC104804208, THA.LOC104816279,
THA.LOC104810559, THA.LOC104814119, THA.LOC104817987, THA.LOC104826986, THA.LOC104802327, THA.LOC104822238, THA.LOC104827675, THA.LOC104809705, THA.LOC104827734, THA.LOC104827663, THA.LOC104810858, THA.LOC104823496, THA.LOC104806702, THA.LOC104822984, THA.LOC104812100, THA.LOC104826663, THA.LOC104826424, THA.LOC104800167, THA.LOC104812879, THA.LOC104803639, THA.LOC104808736, THA.LOC104808824, THA.LOC104811780, THA.LOC104817478, THA.LOC104802791,
THA.LOC104806862, THA.LOC104810208, THA.LOC104807942, THA.LOC104804673, THA.LOC104821322, THA.LOC104816592, THA.LOC104819757, THA.LOC104815490, THA.LOC104814290, THA.LOC104804611, THA.LOC104803343, THA.LOC104812773, THA.LOC104824310, THA.LOC104815003, THA.LOC104805955, THA.LOC104816814, THA.LOC104801079, THA.LOC104824250, THA.LOC104817939, THA.LOC104823244, THA.LOC104821221, THA.LOC104806800, THA.LOC104825087, THA.LOC104802793, THA.LOC104811571,
THA.LOC109116186, THA.LOC104800627, THA.LOC104815524, THA.LOC104800431, THA.LOC104806164, THA.LOC104815501, THA.LOC104808182, THA.LOC104826093, THA.LOC104805489, THA.LOC104821391, THA.LOC104800530, THA.LOC104803016, THA.LOC104821568, THA.LOC104822920, THA.LOC104824259, THA.LOC104827091, THA.LOC104817746, THA.LOC104805463, THA.LOC104810330, THA.LOC104798433, THA.LOC104827589, THA.LOC104823448, THA.LOC104801898, THA.LOC109116538, THA.LOC104800542,
THA.LOC104820284, THA.LOC104806876, THA.LOC104799380, THA.LOC104823249, THA.LOC104802912, THA.LOC104801790, THA.LOC104820767, THA.LOC104816295, THA.LOC104825513, THA.LOC104821783, THA.LOC104803831, THA.LOC104799732, THA.LOC104822190, THA.LOC104822501, THA.LOC104817484, THA.LOC104813848, THA.LOC104807490, THA.LOC104816315, THA.LOC104807882, THA.LOC104815730, THA.LOC104814596, THA.LOC104817493, THA.LOC104813509, THA.LOC104821729, THA.LOC104822914,
THA.LOC104810055, THA.LOC104826088, THA.LOC104803990, THA.LOC104816740, THA.LOC104818959, THA.LOC104824611, THA.LOC104802589, THA.LOC104813488, THA.LOC104807631, THA.LOC104813888, THA.LOC104825969, THA.LOC104806467, THA.LOC104825903, THA.LOC104817491, THA.LOC104821199, THA.LOC104813128, THA.LOC104812739, THA.LOC104820861, THA.LOC104805921, THA.LOC104827283, THA.LOC104798832, THA.LOC104819180, THA.LOC109116001, THA.LOC104817183, THA.LOC104815583,
THA.LOC104825660, THA.LOC104814788, THA.LOC104798830, THA.LOC104816832, THA.LOC104802671, THA.LOC104814793, THA.LOC104812522, THA.LOC104798932, THA.LOC104805895, THA.LOC104816303, THA.LOC104802703, THA.LOC104808641, THA.LOC104801889, THA.LOC104802178, THA.LOC104819264, THA.LOC104819057, THA.LOC104824293, THA.LOC104815512, THA.LOC104814470, THA.LOC104815725, THA.LOC104822592, THA.LOC104801794, THA.LOC104803992, THA.LOC104818728, THA.LOC104813556,
THA.LOC104822122, THA.LOC104813217, THA.LOC104804257, THA.LOC104808524, THA.LOC104816100, THA.LOC104815663, THA.LOC104824267, THA.LOC104815729, THA.LOC104810525, THA.LOC104804758, THA.LOC104820073, THA.LOC104808820, THA.LOC104816913, THA.LOC104799042, THA.LOC104809689, THA.LOC104805158, THA.LOC104827012, THA.LOC104815135, THA.LOC104818991, THA.LOC104818167, THA.LOC104827674, THA.LOC104826641, THA.LOC104804759, THA.LOC104809056, THA.LOC104822472,
THA.LOC104805270, THA.LOC104826820, THA.LOC104802653, THA.LOC104814522, THA.LOC104814455, THA.LOC104827004, THA.LOC104816003, THA.LOC104810014, THA.LOC104819880, THA.LOC104806490, THA.LOC104810005, THA.LOC104818600, THA.LOC104823707, THA.LOC104820710, THA.LOC104814597, THA.LOC104826637, THA.LOC104820368, THA.LOC104827665, THA.LOC104813334, THA.LOC104805151, THA.LOC104804722, THA.LOC104814827, THA.LOC104822163, THA.LOC104808786, THA.LOC104827664,
THA.LOC104822279, THA.LOC104815387, THA.LOC104806672, THA.LOC104823698, THA.LOC104798987, THA.LOC104823417

Processome (59):
THA.LOC104798858, THA.LOC104798895, THA.LOC104799100, THA.LOC104799103, THA.LOC104800459, THA.LOC104801274, THA.LOC104801417, THA.LOC104801723, THA.LOC104802677, THA.LOC104803597, THA.LOC104804771, THA.LOC104805560, THA.LOC104805642, THA.LOC104805649, THA.LOC104805650, THA.LOC104805714, THA.LOC104805968, THA.LOC104805980, THA.LOC104806024, THA.LOC104806527, THA.LOC104806611, THA.LOC104807245, THA.LOC104807949, THA.LOC104808063, THA.LOC104808127,
THA.LOC104808294, THA.LOC104808585, THA.LOC104808666, THA.LOC104808899, THA.LOC104809953, THA.LOC104810482, THA.LOC104811191, THA.LOC104811594, THA.LOC104814264, THA.LOC104814944, THA.LOC104815287, THA.LOC104815930, THA.LOC104816458, THA.LOC104816707, THA.LOC104817712, THA.LOC104817794, THA.LOC104818066, THA.LOC104818291, THA.LOC104819092, THA.LOC104820116, THA.LOC104820611, THA.LOC104820997, THA.LOC104822401, THA.LOC104823192, THA.LOC104823376,
THA.LOC104823475, THA.LOC104824006, THA.LOC104824299, THA.LOC104824347, THA.LOC104824560, THA.LOC104825915, THA.LOC104826449, THA.LOC104826737, THA.LOC104826802

MapMan bin: Protein biosynthesis > ribosome biogenesis > large ribosomal subunit (LSU)
Identifier: 17.1.2
Parent bin: Protein biosynthesis > ribosome biogenesis
Child terms with annotated genes: Protein biosynthesis > ribosome biogenesis > large ribosomal subunit (LSU) > LSU proteome (231); Protein biosynthesis > ribosome biogenesis > large ribosomal subunit (LSU) > LSU processome (59)
